Tetrahydrofolate biosynthesis in Acidothermus cellulolyticus 11B

Class: Cofactor biosynthesis. Proteins placed by automatic annotation (unreviewed entries).

Sub-pathway: 2-amino-4-hydroxy-6-hydroxymethyl-7,8-dihydropteridine diphosphate from 7,8-dihydroneopterin triphosphate
Step 4 of 4: 2-amino-4-hydroxy-6-hydroxymethyldihydropteridine diphosphokinase (EC 2.7.6.3); dihydroneopterin aldolase (EC 4.1.2.25). Genes: Acel_0208 (A0LRC2)
  6-hydroxymethyl-7,8-dihydropterin + ATP = (7,8-dihydropterin-6-yl)methyl diphosphate + AMP + H(+) [RHEA:11412]
  7,8-dihydroneopterin = 6-hydroxymethyl-7,8-dihydropterin + glycolaldehyde [RHEA:10540]

Sub-pathway: 7,8-dihydrofolate from 2-amino-4-hydroxy-6-hydroxymethyl-7,8-dihydropteridine diphosphate and 4-aminobenzoate
Step 1 of 2: dihydropteroate synthase (EC 2.5.1.15). Genes: Acel_0207 (A0LRC1)
  (7,8-dihydropterin-6-yl)methyl diphosphate + 4-aminobenzoate = 7,8-dihydropteroate + diphosphate [RHEA:19949]

Not placed at a step:
Other members. Genes: Acel_1839 (A0LW01)
